Pathway: Phenylalanine metabolism - Plasmodium chabaudi
KEGG pathway pcb00360
Organism: Plasmodium chabaudi (Eukaryotes > Protists > Alveolates > Apicomplexans)
Projected from a reference pathway through KEGG orthologs, so not all of it need apply to this organism.
Class: Metabolism > Amino acid metabolism

## Reactions
Phenylpyruvate <=> L-Phenylalanine. L-Phenylalanine + 2-Oxoglutarate <=> Phenylpyruvate + L-Glutamate (R00694, EC 2.6.1.1). Catalysed by aspartate aminotransferase, mitochondrial: PCHAS_0304500.
Phenylpyruvate <=> 2-Hydroxy-3-phenylpropenoate (R01378, EC 5.3.2.1). Catalysed by phenylpyruvate tautomerase: PCHAS_1446200.

## Compounds on the reference map, across all species
Pyruvate; Acetyl-CoA; Succinate; L-Phenylalanine; L-Tyrosine; Acetaldehyde; Succinyl-CoA; Fumarate; Phenylpyruvate; trans-Cinnamate; Benzoyl-CoA; Phenylacetyl-CoA; 2-Hydroxy-2,4-pentadienoate; Phenylacetaldehyde; 4-Hydroxyphenylacetate; 3-(2-Hydroxyphenyl)propanoate; trans-2-Hydroxycinnamate; alpha-Oxo-benzeneacetic acid; 3-Oxoadipyl-CoA; D-Phenylalanine; 2-Phenylacetamide; 2-Hydroxy-3-phenylpropenoate; N-Acetyl-L-phenylalanine; 4-Hydroxy-2-oxopentanoate; 3-(2,3-Dihydroxyphenyl)propanoate; Phenylacetylglutamine; 2-Hydroxy-6-oxonona-2,4-diene-1,9-dioate; Phenethylamine; 3-Hydroxyphenylacetate; Phenylacetylglycine; Phenyllactate; Phenylpropanoate; 2-Hydroxyphenylacetate; Phenylethyl alcohol; 2,6-Dihydroxyphenylacetate; Phenylacetic acid; 3-(3-Hydroxyphenyl)propanoic acid; cis-3-(Carboxy-ethyl)-3,5-cyclo-hexadiene-1,2-diol; trans-3-Hydroxycinnamate; cis-3-(3-Carboxyethenyl)-3,5-cyclohexadiene-1,2-diol; trans-2,3-Dihydroxycinnamate; 2-Hydroxy-6-ketononatrienedioate; 5-Carboxy-2-pentenoyl-CoA; (3S)-3-Hydroxyadipyl-CoA; Phenylglyoxylyl-CoA; 3-Oxo-5,6-dehydrosuberyl-CoA; 3-Oxo-5,6-dehydrosuberyl-CoA semialdehyde; 2-Oxepin-2(3H)-ylideneacetyl-CoA; 2-(1,2-Epoxy-1,2-dihydrophenyl)acetyl-CoA; Polyporic acid

## Related pathways
Glycolysis / Gluconeogenesis; Citrate cycle (TCA cycle); Tyrosine metabolism; Phenylalanine, tyrosine and tryptophan biosynthesis
